A KEGG organism pathway
Organism: Mollisia scopiformis (Eukaryotes > Fungi > Ascomycetes > Leotiomycetes)
The steps and any description are KEGG's general ones. This genome's genes are matched to them by orthology.

Reactions:
  Phosphoenolpyruvate <=> 3-Phosphonopyruvate (R00661, EC 5.4.2.9). Catalysed by phosphoenolpyruvate phosphomutase: LY89DRAFT_26512.
  2-Aminoethylphosphonate => CMP-2-aminoethylphosphonate. CTP + 2-Aminoethylphosphonate <=> Diphosphate + CMP-2-aminoethylphosphonate (R04247, EC 2.7.7.14). Catalysed by ethanolamine-phosphate cytidylyltransferase: LY89DRAFT_587488.
  CMP-2-aminoethylphosphonate => Diacylglyceryl-2-aminoethylphosphonate. CMP-2-aminoethylphosphonate + 1,2-Diacyl-sn-glycerol <=> CMP + Diacylglyceryl-2-aminoethylphosphonate (R04920, EC 2.7.8.1). Catalysed by ethanolaminephosphotransferase: LY89DRAFT_19079, LY89DRAFT_687160.
  N-Trimethyl-2-aminoethylphosphonate => CMP-N-trimethyl-2-aminoethylphosphonate. CTP + N-Trimethyl-2-aminoethylphosphonate <=> Diphosphate + CMP-N-trimethyl-2-aminoethylphosphonate (R02590, EC 2.7.7.15). Catalysed by choline-phosphate cytidylyltransferase: LY89DRAFT_618090.
  2-Aminoethylphosphonate => (2-Amino-1-hydroxyethyl)phosphonate. 2-Aminoethylphosphonate + 2-Oxoglutarate + Oxygen <=> (2-Amino-1-hydroxyethyl)phosphonate + Succinate + CO2 (R10724, EC 1.14.11.46). Catalysed by 2-aminoethylphosphonate dioxygenase: LY89DRAFT_740562, LY89DRAFT_780538.

The pathway described above: Phosphonate and phosphinate metabolism - Mollisia scopiformis
KEGG pathway psco00440
Class: Metabolism > Metabolism of other amino acids

Natural products containing carbon-phosphorous bonds, so-called C-P compounds, are derivatives of phosphonate and phosphinate with substitution of alkyl group for hydrogen of phosphorus-hydrogen bonds. C-P compounds have been found in many organisms, but only protists and bacteria, mostly Actinobacteria, have biosynthetic capacity. A common reaction in the biosynthetic pathway is C-P bond forming reaction from phosphoenolpyruvate (PEP) to phosphonopyruvate (PnPy) catalyzed by PEP phosphomutase. 2-Aminoethylphosphonate (AEP) is the most abundant C-P compound in the natural world. AEP derivatives include phosphonoprotein, phosphonoglycan, and phosphonolipid. Other known C-P compounds are bioactive substances used in medicine (antibiotics) and agriculture (herbicide) such as fosfomycin, FR-33289, rhizocticin, and bialaphos.
